A KEGG organism pathway
Organism: Haliscomenobacter hydrossis (Prokaryotes > Bacteria > Bacteroidota > Haliscomenobacter)
Projected from a reference pathway through KEGG orthologs, so not all of it need apply to this organism.

Reaction sequence 1
1. UDP-glucose => UDP-glucuronate. UDP-glucose + H2O + 2 NAD+ <=> UDP-glucuronate + 2 NADH + 2 H+ (R00286, EC 1.1.1.22). Catalysed by UDPglucose 6-dehydrogenase: Halhy_3371.
2. UDP-glucuronate <=> UDP-D-galacturonate (R01385, EC 5.1.3.6). Catalysed by UDP-glucuronate 4-epimerase: Halhy_3407.

Further reactions
  beta-D-Glucuronoside => D-Glucuronate. H2O + beta-D-Glucuronoside <=> D-Glucuronate + Alcohol (R01478, EC 3.2.1.31). Catalysed by beta-glucuronidase: Halhy_3727.
  L-Gulonate <=> L-Gulono-1,4-lactone. L-Gulono-1,4-lactone + H2O <=> L-Gulonate (R02933, EC 3.1.1.17). Catalysed by gluconolactonase: Halhy_0725, Halhy_0726, Halhy_1292, Halhy_2702.
  L-Xylulose 5-phosphate => L-Ribulose 5-phosphate. L-Ribulose 5-phosphate <=> L-Xylulose 5-phosphate (R03244, EC 5.1.3.22). Catalysed by L-ribulose-5-phosphate 3-epimerase: Halhy_2281.
  L-Ribulose 5-phosphate <=> D-Xylulose 5-phosphate (R05850, EC 5.1.3.4). Catalysed by L-ribulose-5-phosphate 4-epimerase: Halhy_0354.
  myo-Inositol => D-Glucuronate. myo-Inositol + Oxygen <=> D-Glucuronate + H2O (R01184, EC 1.13.99.1). Catalysed by inositol oxygenase: Halhy_5599.
  D-Glucuronolactone <=> D-Glucarate. D-Glucuronolactone + NAD+ + 2 H2O <=> D-Glucarate + NADH + H+ (R02957, EC 1.2.1.3). Catalysed by aldehyde dehydrogenase (NAD+): Halhy_4468.
  D-Glucarate <=> 5-Dehydro-4-deoxy-D-glucarate. D-Glucarate <=> 5-Dehydro-4-deoxy-D-glucarate + H2O (R02752, EC 4.2.1.40). Catalysed by glucarate dehydratase: Halhy_2276.
  2,5-Dioxopentanoate <=> 2-Oxoglutarate. 2,5-Dioxopentanoate + NADP+ + H2O <=> 2-Oxoglutarate + NADPH + H+ (R00264, EC 1.2.1.26, 1.2.1.3). Catalysed by aldehyde dehydrogenase (NAD+): Halhy_4468; 2,5-dioxopentanoate dehydrogenase: Halhy_1215.
  D-Glucarate <=> 2-Dehydro-3-deoxy-D-glucarate. D-Glucarate <=> 2-Dehydro-3-deoxy-D-glucarate + H2O (R08056, EC 4.2.1.40). Catalysed by glucarate dehydratase: Halhy_2276.
  D-Galactaro-1,4-lactone <=> 5-Dehydro-4-deoxy-D-glucarate (R10847, EC 5.5.1.27). Catalysed by D-galactarolactone cycloisomerase: Halhy_2207.
  2-Dehydro-3-deoxy-D-xylonate <=> 2,5-Dioxopentanoate. 2-Dehydro-3-deoxy-D-xylonate <=> 2,5-Dioxopentanoate + H2O (R09186, EC 4.2.1.141). Catalysed by 2-dehydro-3-deoxy-D-arabinonate dehydratase: Halhy_0224.
  L-Arabinonate <=> 2-Dehydro-3-deoxy-L-arabinonate. L-Arabinonate <=> 2-Dehydro-3-deoxy-L-arabinonate + H2O (R02522, EC 4.2.1.25). Catalysed by L-arabonate dehydrase: Halhy_0752.
  3-Dehydro-L-gulonate <=> (4R,5S)-4,5,6-Trihydroxy-2,3-dioxohexanoate. 3-Dehydro-L-gulonate + NAD+ <=> (4R,5S)-4,5,6-Trihydroxy-2,3-dioxohexanoate + NADH + H+ (R02637, EC 1.1.1.130). Catalysed by 3-dehydro-L-gulonate 2-dehydrogenase: Halhy_6468.
  3-Dehydro-L-gulonate <=> (4R,5S)-4,5,6-Trihydroxy-2,3-dioxohexanoate. 3-Dehydro-L-gulonate + NADP+ <=> (4R,5S)-4,5,6-Trihydroxy-2,3-dioxohexanoate + NADPH + H+ (R02639, EC 1.1.1.130). Catalysed by 3-dehydro-L-gulonate 2-dehydrogenase: Halhy_6468.

This pathway is Ascorbate and aldarate metabolism - Haliscomenobacter hydrossis.
KEGG pathway hhy00053
Class: Metabolism > Carbohydrate metabolism

Modules complete in this genome
  UDP-GlcA/GalA biosynthesis, UDP-Glc => UDP-GlcA => UDP-GalA (M00999)
